Gluconeogenesis in Weissella ceti

Class: Carbohydrate biosynthesis. Proteins placed by automatic annotation (unreviewed entries).

Member: glucose-6-phosphate isomerase (EC 5.3.1.9). Genes: pgi (WS74_0172, A0A075TXQ1)
  alpha-D-glucose 6-phosphate = beta-D-fructose 6-phosphate [RHEA:11816]
Member: triose-phosphate isomerase (EC 5.3.1.1). Genes: WS74_0196 (A0A075TY48), WS74_0738 (A0A075TZE9)
  D-glyceraldehyde 3-phosphate = dihydroxyacetone phosphate [RHEA:18585]
